# Protein homeostasis > ubiquitin-proteasome system > ubiquitin-fold protein conjugation > MUB conjugation

Organism: Solanum tuberosum
Source: MapMan bin assignment (Mercator4 v7, UniTato)

Protein homeostasis > ubiquitin-proteasome system > ubiquitin-fold protein conjugation > MUB conjugation > E2 MUB ubiquitin-conjugating enzyme (12):
Soltu.DM.01G034610, Soltu.DM.02G023530, Soltu.DM.03G003550, Soltu.DM.03G022950, Soltu.DM.05G019840, Soltu.DM.06G002740, Soltu.DM.06G032900, Soltu.DM.07G027910, Soltu.DM.08G004620, Soltu.DM.08G028680, Soltu.DM.10G005730, Soltu.DM.12G008280

Protein homeostasis > ubiquitin-proteasome system > ubiquitin-fold protein conjugation > MUB conjugation > MUB ubiquitin-fold protein (5):
- Soltu.DM.12G007200
- Soltu.DM.04G028810
- Soltu.DM.02G011020
- Soltu.DM.02G031100
- Soltu.DM.02G034400

Identifier: 19.2.2.5
Parent bin: Protein homeostasis > ubiquitin-proteasome system > ubiquitin-fold protein conjugation
Child terms with annotated genes: Protein homeostasis > ubiquitin-proteasome system > ubiquitin-fold protein conjugation > MUB conjugation > E2 MUB ubiquitin-conjugating enzyme (12); Protein homeostasis > ubiquitin-proteasome system > ubiquitin-fold protein conjugation > MUB conjugation > MUB ubiquitin-fold protein (5)
